Wood Ljungadhl Pathway in Desulfarculus baarsii DSM 2075
Subsystem of EMBL GEMs Desulfarculus baarsii DSM 2075, a genome-scale metabolic model of Desulfarculus baarsii DSM 2075. It holds 4 reactions and 12 genes.
The model file names no subsystems; reactions are grouped by the subsystem or pathway that their identifiers have in BiGG, VMH, KEGG or MetaCyc, so a group may be only a fragment of its pathway.

1. CODH/Acetyl-CoA synthase (Wood-Ljundahl) (CODH_ACS)
   CO2 + CoA + H+ + Ferredoxin (reduced form 4:2) + Methylcorrinoid iron sulfur protein → Acetyl-CoA + H2O + Ferredoxin (oxidized form 4:2) + Corrinoid Iron sulfur protein  (cytosol)
   Genes: WP_013257072.1 and WP_013257073.1 and WP_013257074.1 and WP_013257076.1 and WP_013257077.1 and WP_013258845.1 and WP_013258847.1 and WP_013259082.1

2. Methyltetrahydrofolate:corrinoid/iron-sulfur protein methyltransferase (MeTr) (METR)
   5-Methyltetrahydrofolate + Corrinoid Iron sulfur protein ⇌ 5,6,7,8-Tetrahydrofolate + Methylcorrinoid iron sulfur protein  (cytosol)
   Genes: WP_013257071.1

3. 5,10-methylenetetrahydrofolate reductase (Ferredoxin) Electron bifurcating (MTHFR5)
   H+ + 5,10-Methylenetetrahydrofolate + 2 NADH + Ferredoxin (oxidized form 4:2) ⇌ 5-Methyltetrahydrofolate + 2 NAD+ + Ferredoxin (reduced form 4:2)  (cytosol)
   Genes: WP_013258958.1 and WP_013258959.1

4. Formate Dehydrogenase(Ferredoxin dependent) (FDH7)
   CO2 + H+ + Ferredoxin (reduced form 4:2) → Formate + Ferredoxin (oxidized form 4:2)  (cytosol)
   Genes: WP_083778971.1

Genes: WP_013257072.1, WP_013257073.1, WP_013257074.1, WP_013257076.1, WP_013257077.1, WP_013258845.1, WP_013258847.1, WP_013259082.1, WP_083778971.1, WP_013257071.1, WP_013258958.1, WP_013258959.1